A KEGG organism pathway
Organism: Sulfolobales archaeon HS-7 (Prokaryotes > Archaea > Thermoproteota > unclassified Sulfolobales)
The steps and any description are KEGG's general ones. This genome's genes are matched to them by orthology.

## Reactions
- 1-Hydroxymethylnaphthalene => 1-Naphthaldehyde. 1-Hydroxymethylnaphthalene + NAD+ <=> 1-Naphthaldehyde + NADH + H+ (R06917, EC 1.1.1.1). Catalysed by alcohol dehydrogenase, propanol-preferring: adhB (HS7_10250).
- (2-Naphthyl)methanol => 2-Naphthaldehyde. (2-Naphthyl)methanol + NAD+ <=> 2-Naphthaldehyde + NADH + H+ (R06927, EC 1.1.1.1). Catalysed by alcohol dehydrogenase, propanol-preferring: adhB.

## Compounds on the reference map, across all species
Catechol; Succinyl-CoA; 2,5-Dihydroxybenzoate; Salicylate; Naphthalene; (2-Naphthyl)methanol; 2,3-Dihydroxytoluene; Naphthalene-1,2-diol; 1-Hydroxy-2-naphthoate; cis-1,2-Dihydronaphthalene-1,2-diol; Salicylaldehyde; trans-o-Hydroxybenzylidenepyruvate; 2-Hydroxychromene-2-carboxylate; 4-Methylcatechol; 1-Methylnaphthalene; cis-1,2-Dihydroxy-1,2-dihydro-8-methylnaphthalene; 1,2-Dihydroxy-8-methylnaphthalene; 2-Hydroxy-8-methylchromene-2-carboxylate; 2-Hydroxy-3-methylbenzalpyruvate; 3-Methylsalicylaldehyde; 3-Methylsalicylate; 1-Hydroxymethylnaphthalene; 1-Naphthaldehyde; 1-Naphthoic acid; cis-1,2-Dihydroxy-1,2-dihydro-8-carboxynaphthalene; 1,2-Dihydroxy-8-carboxynaphthalene; 2-Carboxy-2-hydroxy-8-carboxychromene; 2-Hydroxy-3-carboxybenzalpyruvate; 3-Formylsalicylic acid; 2-Hydroxyisophthalic acid; 2-Methylnaphthalene; 2-Naphthaldehyde; 4-Formylsalicylic acid; 2-Naphthoic acid; cis-1,2-Dihydroxy-1,2-dihydro-7-methylnaphthalene; 4-Methylsalicylate; cis-1,2-Dihydroxy-1,2-dihydro-7-hydroxymethylnaphthalene; 1,2-Dihydroxy-7-hydroxymethylnaphthalene; 2-Hydroxy-7-hydroxymethylchromene-2-carboxylate; 2-Hydroxy-4-hydroxymethylbenzalpyruvate; 4-Hydroxymethylsalicylaldehyde; 4-Hydroxymethylsalicylate; 4-Hydroxymethylcatechol; 5,6,7,8-Tetrahydro-2-naphthoic acid; cis-2-Carboxycyclohexyl-acetic acid; Decahydro-2-naphthoic acid; Tetralin; 2-Naphtylmethylsuccinic acid; Naphthyl-2-methyl-succinyl-CoA; Naphthyl-2-methylene-succinyl-CoA; Naphthyl-2-hydroxymethyl-succinyl CoA; Naphthyl-2-oxomethyl-succinyl-CoA; 2-Naphthoyl-CoA; 1,6-Naphthalenedisulfonic acid; 2,6-Naphthalenedisulfonic acid; 1,2-Dihydroxynaphthalene-6-sulfonate; (Z)-4-(2-Hydroxy-5-sulfonatophenyl)-2-oxo-3-butenoate; 5-Sulfosalicylate; 1-Naphthalenesulfonic acid; 2-Naphthalenesulfonic acid

The pathway described above: Naphthalene degradation - Sulfolobales archaeon HS-7
KEGG pathway sahs00626
Class: Metabolism > Xenobiotics biodegradation and metabolism

## Related pathways
- Tyrosine metabolism; Benzoate degradation
